Phenylalanine metabolism in Sphingosinicella microcystinivorans DSM 19791
Subsystem of AGORA2 Sphingosinicella microcystinivorans DSM 19791, a genome-scale metabolic model of Sphingosinicella microcystinivorans DSM 19791, version 2.01. It holds 12 reactions and 12 genes.

1. 3-deoxy-D-arabino-heptulosonate 7-phosphate synthetase, EC 4.1.2.15
   D-Erythrose 4-phosphate + H2O + Phosphoenolpyruvate -> 2-Dehydro-3-deoxy-D-arabino-heptonate 7-phosphate + phosphate  (cytosol)
   Genes: unknown genes and Sphingosinicella_microcystinivorans_DSM_19791__.RAST.CDS.2556

2. 3-dehydroquinate synthase, EC 4.2.3.4
   2-Dehydro-3-deoxy-D-arabino-heptonate 7-phosphate -> 3-Dehydroquinate + phosphate  (cytosol)
   Genes: Sphingosinicella_microcystinivorans_DSM_19791__.RAST.CDS.2707

3. 3-dehydroquinate dehydratase, irreversible, EC 4.2.1.10
   3-Dehydroquinate -> 3-Dehydroshikimate + H2O  (cytosol)
   Genes: Sphingosinicella_microcystinivorans_DSM_19791__.RAST.CDS.809

4. shikimate dehydrogenase, EC 1.1.1.25
   3-Dehydroshikimate + H+ + NADPH <-> NADP+ + Shikimate  (cytosol)
   Genes: Sphingosinicella_microcystinivorans_DSM_19791__.RAST.CDS.3430

5. shikimate kinase, EC 2.7.1.71
   ATP + Shikimate -> ADP + H+ + Shikimate 5-phosphate  (cytosol)
   Genes: Sphingosinicella_microcystinivorans_DSM_19791__.RAST.CDS.2708

6. 3-phosphoshikimate 1-carboxyvinyltransferase, EC 2.5.1.19
   Phosphoenolpyruvate + Shikimate 5-phosphate <-> 5-O-(1-Carboxyvinyl)-3-phosphoshikimate + phosphate  (cytosol)
   Genes: Sphingosinicella_microcystinivorans_DSM_19791__.RAST.CDS.378

7. chorismate synthase, EC 4.2.3.5
   5-O-(1-Carboxyvinyl)-3-phosphoshikimate -> chorismate + phosphate  (cytosol)
   Genes: Sphingosinicella_microcystinivorans_DSM_19791__.RAST.CDS.1081

8. L-arogenate:2-oxoglutarate aminotransferase, EC 2.6.1.57
   L-Arogenate + Oxaloacetate <-> L-aspartate + Prephenate  (cytosol)
   Genes: Sphingosinicella_microcystinivorans_DSM_19791__.RAST.CDS.2733

9. prephenate dehydratase, EC 4.2.1.51
   H+ + Prephenate -> CO2 + H2O + keto-phenylpyruvate  (cytosol)
   Genes: Sphingosinicella_microcystinivorans_DSM_19791__.RAST.CDS.1094

10. Phenylalanine Transaminase, EC 2.6.1.1, 2.6.1.42, 2.6.1.5, 2.6.1.57, 2.6.1.58, 2.6.1.9
   2-Oxoglutarate + L-phenylalanine <-> L-glutamate + keto-phenylpyruvate  (cytosol)
   Genes: unknown gene and Sphingosinicella_microcystinivorans_DSM_19791__.RAST.CDS.2733

11. Phenylpyruvate:Oxygen Oxidoreductase (Hydroxylating, Decarboxylating), EC 1.13.11.27
   O2 + keto-phenylpyruvate -> 2-Hydroxyphenylacetate + CO2  (cytosol)
   Genes: Sphingosinicella_microcystinivorans_DSM_19791__.RAST.CDS.287

12. Phenylacetate Coenzyme A Ligase, EC 6.2.1.30
   ATP + CoA + phenylacetate -> AMP + phenylacetyl-CoA(4-) + Diphosphate  (cytosol)
   Genes: Sphingosinicella_microcystinivorans_DSM_19791__.RAST.CDS.3343 or Sphingosinicella_microcystinivorans_DSM_19791__.RAST.CDS.1953